# Lipoic acid metabolism - Wolbachia sp. wRi
KEGG pathway wri00785
Organism: Wolbachia sp. wRi (Prokaryotes > Bacteria > Alphaproteobacteria > Wolbachia)
Genes are placed on KEGG's reference pathway by orthology. The organism may not use every step.
Class: Metabolism > Metabolism of cofactors and vitamins

Pyruvate oxidation, pyruvate => acetyl-CoA (module M00307, complete in this genome)
1) Pyruvate + Thiamin diphosphate => 2-(alpha-Hydroxyethyl)thiamine diphosphate. Pyruvate + Thiamin diphosphate <=> 2-(alpha-Hydroxyethyl)thiamine diphosphate + CO2 (R00014, EC 1.2.4.1). Catalysed by pyruvate dehydrogenase E1 component subunit alpha: pdhA (WRi_003250); pyruvate dehydrogenase E1 component subunit beta: WRi_002920.
2) 2-(alpha-Hydroxyethyl)thiamine diphosphate + Enzyme N6-(lipoyl)lysine <=> [Dihydrolipoyllysine-residue acetyltransferase] S-acetyldihydrolipoyllysine + Thiamin diphosphate (R03270, EC 1.2.4.1). Catalysed by pyruvate dehydrogenase E1 component subunit alpha: pdhA; pyruvate dehydrogenase E1 component subunit beta: WRi_002920.
3) [Dihydrolipoyllysine-residue acetyltransferase] S-acetyldihydrolipoyllysine => Acetyl-CoA + Enzyme N6-(dihydrolipoyl)lysine. Acetyl-CoA + Enzyme N6-(dihydrolipoyl)lysine <=> CoA + [Dihydrolipoyllysine-residue acetyltransferase] S-acetyldihydrolipoyllysine (R02569, EC 2.3.1.12). Catalysed by pyruvate dehydrogenase E2 component (dihydrolipoyllysine-residue acetyltransferase): aceF (WRi_011520).
Alternative to steps 1-3: Pyruvate => Acetyl-CoA. Pyruvate + CoA + NAD+ <=> Acetyl-CoA + CO2 + NADH + H+ (R00209, EC 1.2.1.104). Catalysed by pyruvate dehydrogenase E1 component subunit alpha: pdhA; pyruvate dehydrogenase E1 component subunit beta: WRi_002920; dihydrolipoyl dehydrogenase: WRi_004760, WRi_007260; pyruvate dehydrogenase E2 component (dihydrolipoyllysine-residue acetyltransferase): aceF.
4) Enzyme N6-(dihydrolipoyl)lysine <=> Enzyme N6-(lipoyl)lysine. Enzyme N6-(dihydrolipoyl)lysine + NAD+ <=> Enzyme N6-(lipoyl)lysine + NADH + H+ (R07618, EC 1.8.1.4). Catalysed by dihydrolipoyl dehydrogenase: WRi_004760, WRi_007260.

Lipoic acid biosynthesis, plants and bacteria, octanoyl-ACP => dihydrolipoyl-E2/H (module M00881, complete in this genome)
1) Octanoyl-[acp] => [Lipoyl-carrier protein E2]-N6-octanoyl-L-lysine. Octanoyl-[acp] + Lipoyl-carrier protein E2 <=> [Lipoyl-carrier protein E2]-N6-octanoyl-L-lysine + Acyl-carrier protein (R12427, EC 2.3.1.181). Catalysed by lipoyl(octanoyl) transferase: lipB (WRi_009720).
2) [Lipoyl-carrier protein E2]-N6-octanoyl-L-lysine => Enzyme N6-(dihydrolipoyl)lysine. [Lipoyl-carrier protein E2]-N6-octanoyl-L-lysine + [Fe-S] cluster scaffold protein carrying a [4Fe-4S]2+ cluster + 2 S-Adenosyl-L-methionine + 2 Reduced [2Fe-2S] ferredoxin + 8 H+ <=> Enzyme N6-(dihydrolipoyl)lysine + [Fe-S] cluster scaffold protein + 2 Hydrogen sulfide + 4 Fe2+ + 2 L-Methionine + 2 5'-Deoxyadenosine + 2 Oxidized [2Fe-2S] ferredoxin (R12423, EC 2.8.1.8). Catalysed by lipoyl synthase: lipA (WRi_003970).
3) From the substrate of step 1: Octanoyl-[acp] => [Glycine cleavage system H]-N6-octanoyl-L-lysine. Octanoyl-[acp] + Glycine cleavage system H <=> [Glycine cleavage system H]-N6-octanoyl-L-lysine + Acyl-carrier protein (R12428, EC 2.3.1.181). Catalysed by lipoyl(octanoyl) transferase: lipB.
4) [Glycine cleavage system H]-N6-octanoyl-L-lysine => Dihydrolipoylprotein. [Glycine cleavage system H]-N6-octanoyl-L-lysine + [Fe-S] cluster scaffold protein carrying a [4Fe-4S]2+ cluster + 2 S-Adenosyl-L-methionine + 2 Reduced [2Fe-2S] ferredoxin + 8 H+ <=> Dihydrolipoylprotein + [Fe-S] cluster scaffold protein + 2 Hydrogen sulfide + 4 Fe2+ + 2 L-Methionine + 2 5'-Deoxyadenosine + 2 Oxidized [2Fe-2S] ferredoxin (R12424, EC 2.8.1.8). Catalysed by lipoyl synthase: lipA.

Further reactions
Dihydrolipoylprotein <=> Lipoylprotein. Dihydrolipoylprotein + NAD+ <=> Lipoylprotein + NADH + H+ (R03815, EC 1.8.1.4). Catalysed by dihydrolipoyl dehydrogenase: WRi_004760, WRi_007260.
2-Oxoglutarate + Thiamin diphosphate => 3-Carboxy-1-hydroxypropyl-ThPP. 2-Oxoglutarate + Thiamin diphosphate <=> 3-Carboxy-1-hydroxypropyl-ThPP + CO2 (R00621, EC 1.2.4.2). Catalysed by 2-oxoglutarate dehydrogenase E1 component: sucA (WRi_013360).
3-Carboxy-1-hydroxypropyl-ThPP + Enzyme N6-(lipoyl)lysine <=> [Dihydrolipoyllysine-residue succinyltransferase] S-succinyldihydrolipoyllysine + Thiamin diphosphate (R03316, EC 1.2.4.2). Catalysed by 2-oxoglutarate dehydrogenase E1 component: sucA.
[Dihydrolipoyllysine-residue succinyltransferase] S-glutaryldihydrolipoyllysine => Enzyme N6-(dihydrolipoyl)lysine + Glutaryl-CoA. Glutaryl-CoA + Enzyme N6-(dihydrolipoyl)lysine <=> CoA + [Dihydrolipoyllysine-residue succinyltransferase] S-glutaryldihydrolipoyllysine (R02571, EC 2.3.1.61). Catalysed by 2-oxoglutarate dehydrogenase E2 component (dihydrolipoamide succinyltransferase): sucB (WRi_003570).
[Dihydrolipoyllysine-residue succinyltransferase] S-succinyldihydrolipoyllysine => Succinyl-CoA + Enzyme N6-(dihydrolipoyl)lysine. Succinyl-CoA + Enzyme N6-(dihydrolipoyl)lysine <=> CoA + [Dihydrolipoyllysine-residue succinyltransferase] S-succinyldihydrolipoyllysine (R02570, EC 2.3.1.61). Catalysed by 2-oxoglutarate dehydrogenase E2 component (dihydrolipoamide succinyltransferase): sucB.

Modules complete in this genome
Pyruvate oxidation, pyruvate => acetyl-CoA (M00307)
Lipoic acid biosynthesis, plants and bacteria, octanoyl-ACP => dihydrolipoyl-E2/H (M00881)
